A KEGG organism pathway
Organism: Pasteurella aerogenes (Prokaryotes > Bacteria > other Gammaproteobacteria > unclassified Pasteurellaceae)
The steps and any description are KEGG's general ones. This genome's genes are matched to them by orthology.

[Reaction sequence 1]
(1) L-Aspartate => 4-Phospho-L-aspartate. ATP + L-Aspartate <=> ADP + 4-Phospho-L-aspartate (R00480, EC 2.7.2.4). Catalysed by aspartate kinase: lysC (NCTC13378_00368); bifunctional aspartokinase / homoserine dehydrogenase 1: thrA (NCTC13378_00306).
(2) 4-Phospho-L-aspartate => L-Aspartate 4-semialdehyde. L-Aspartate 4-semialdehyde + Orthophosphate + NADP+ <=> 4-Phospho-L-aspartate + NADPH + H+ (R02291, EC 1.2.1.11). Catalysed by aspartate-semialdehyde dehydrogenase: asd (NCTC13378_00256).
(3) L-Aspartate 4-semialdehyde <=> L-Homoserine. L-Homoserine + NAD+ <=> L-Aspartate 4-semialdehyde + NADH + H+ (R01773, EC 1.1.1.3). Catalysed by bifunctional aspartokinase / homoserine dehydrogenase 1: thrA. Alternatively: L-Homoserine + NADP+ <=> L-Aspartate 4-semialdehyde + NADPH + H+ (R01775, EC 1.1.1.3). Catalysed by bifunctional aspartokinase / homoserine dehydrogenase 1: thrA.
(4) L-Homoserine => O-Phospho-L-homoserine. ATP + L-Homoserine <=> ADP + O-Phospho-L-homoserine (R01771, EC 2.7.1.39). Catalysed by homoserine kinase: thrB (NCTC13378_00307).
(5) O-Phospho-L-homoserine => L-Threonine. O-Phospho-L-homoserine + H2O <=> L-Threonine + Orthophosphate (R01466, EC 4.2.3.1). Catalysed by threonine synthase: thrC (NCTC13378_00309).

[Reaction sequence 2]
(1) 3-Phospho-D-glycerate <=> 3-Phosphonooxypyruvate. 3-Phospho-D-glycerate + NAD+ <=> 3-Phosphonooxypyruvate + NADH + H+ (R01513, EC 1.1.1.95). Catalysed by D-3-phosphoglycerate dehydrogenase / 2-oxoglutarate reductase: serA_1 (NCTC13378_01555).
(2) 3-Phosphonooxypyruvate <=> O-Phospho-L-serine. O-Phospho-L-serine + 2-Oxoglutarate <=> 3-Phosphonooxypyruvate + L-Glutamate (R04173, EC 2.6.1.52). Catalysed by phosphoserine aminotransferase: serC (NCTC13378_00392).
(3) O-Phospho-L-serine => L-Serine. O-Phospho-L-serine + H2O <=> L-Serine + Orthophosphate (R00582, EC 3.1.3.3). Catalysed by phosphoserine phosphatase: serB (NCTC13378_01567).

[Further reactions]
- Glycine <=> L-Serine. 5,10-Methylenetetrahydrofolate + Glycine + H2O <=> Tetrahydrofolate + L-Serine (R00945, EC 2.1.2.1). Catalysed by glycine hydroxymethyltransferase: glyA (NCTC13378_01124).
- L-Serine => Pyruvate. L-Serine <=> Pyruvate + Ammonia (R00220, EC 4.3.1.17, 4.3.1.19). Catalysed by L-serine dehydratase: sdaA (NCTC13378_02048); threonine dehydratase: ilvA (NCTC13378_01445).
- Betaine aldehyde => Betaine. Betaine aldehyde + NAD+ + H2O <=> Betaine + NADH + 2 H+ (R02565, EC 1.2.1.8). Catalysed by betaine-aldehyde dehydrogenase: attK_3 (NCTC13378_00690).
- Betaine aldehyde => Betaine. Betaine aldehyde + NADP+ + H2O <=> Betaine + NADPH + 2 H+ (R02566, EC 1.2.1.8). Catalysed by betaine-aldehyde dehydrogenase: attK_3.
- Dihydrolipoylprotein => Lipoylprotein. Dihydrolipoylprotein + NAD+ <=> Lipoylprotein + NADH + H+ (R03815, EC 1.8.1.4). Catalysed by dihydrolipoyl dehydrogenase: lpd (NCTC13378_00626).
- Creatine => Sarcosine. Creatine + H2O <=> Sarcosine + Urea (R01566, EC 3.5.3.3). Catalysed by creatinase: NCTC13378_02035.
- L-Allothreonine => L-2-Amino-3-oxobutanoic acid. L-Allothreonine + NADP+ <=> L-2-Amino-3-oxobutanoic acid + NADPH + H+ (R10851, EC 1.1.1.381). Catalysed by 3-hydroxy acid dehydrogenase / malonic semialdehyde reductase: ydfG (NCTC13378_01109).
- L-Threonine => 2-Oxobutanoate. L-Threonine <=> 2-Oxobutanoate + Ammonia (R00996, EC 4.3.1.19). Catalysed by threonine dehydratase: ilvA.
- L-Serine => Phosphatidylserine. CDP-diacylglycerol + L-Serine <=> CMP + Phosphatidylserine (R01800, EC 2.7.8.8). Catalysed by CDP-diacylglycerol---serine O-phosphatidyltransferase: pssA (NCTC13378_01614).
- L-Serine => L-Tryptophan. L-Serine + Indoleglycerol phosphate <=> L-Tryptophan + D-Glyceraldehyde 3-phosphate + H2O (R02722, EC 4.2.1.20). Catalysed by tryptophan synthase alpha chain: trpA (NCTC13378_00987); tryptophan synthase beta chain: trpB (NCTC13378_00986).
- D-Glycerate <=> Hydroxypyruvate. D-Glycerate + NAD+ <=> Hydroxypyruvate + NADH + H+ (R01388, EC 1.1.1.29, 1.1.1.81). Catalysed by glycerate dehydrogenase: NCTC13378_00953; glyoxylate/hydroxypyruvate/2-ketogluconate reductase: serA_2 (NCTC13378_01964).
- D-Glycerate <=> Hydroxypyruvate. D-Glycerate + NADP+ <=> Hydroxypyruvate + NADPH + H+ (R01392, EC 1.1.1.79, 1.1.1.81). Catalysed by glyoxylate/hydroxypyruvate/2-ketogluconate reductase: serA_2.
- D-Glycerate => 2-Phospho-D-glycerate. D-Glycerate + ATP <=> 2-Phospho-D-glycerate + ADP (R08572, EC 2.7.1.165). Catalysed by glycerate 2-kinase: glxK (NCTC13378_00364).
- 2-Phospho-D-glycerate <=> 3-Phospho-D-glycerate (R01518, EC 5.4.2.11). Catalysed by 2,3-bisphosphoglycerate-dependent phosphoglycerate mutase: gpmA (NCTC13378_01835).

Name of this pathway: Glycine, serine and threonine metabolism - Pasteurella aerogenes
KEGG pathway paet00260
Class: Metabolism > Amino acid metabolism

[Modules complete in this genome]
- Serine biosynthesis, glycerate-3P => serine (M00020)
- Threonine biosynthesis, aspartate => homoserine => threonine (M00018)
